# Bacterial invasion of epithelial cells - Lemur catta (Ring-tailed lemur)
KEGG pathway lcat05100
Organism: Lemur catta (Ring-tailed lemur) (Eukaryotes > Animals > Mammals > Primates)
Genes are placed on KEGG's reference pathway by orthology. The organism may not use every step.
Class: Human Diseases > Infectious disease: bacterial

Many pathogenic bacteria can invade phagocytic and non-phagocytic cells and colonize them intracellularly, then become disseminated to other cells. Invasive bacteria induce their own uptake by non-phagocytic host cells (e.g. epithelial cells) using two mechanisms referred to as zipper model and trigger model. Listeria, Staphylococcus, Streptococcus, and Yersinia are examples of bacteria that enter using the zipper model. These bacteria express proteins on their surfaces that interact with cellular receptors, initiating signalling cascades that result in close apposition of the cellular membrane around the entering bacteria. Shigella and Salmonella are the examples of bacteria entering cells using the trigger model. These bacteria use type III secretion systems to inject protein effectors that interact with the actin cytoskeleton.

Interactions and regulation (reference wiring, genes placed by orthology)
Key: -> activation, -| inhibition, => induced expression, =| repressed expression, --- binding, -+- dissociation, ..> indirect effect, -/- lost interaction, ... state change.
CDH1 -> CTNNB1
CTNNB1 is linked to CTNNA2/CTNNA1/CTNNA3 and ARHGAP10 (relation type not given)
ARHGAP10 -> ACTB/ACTG1
CBL ubiquitinates MET
MET phosphorylates GAB1
GAB1 -> PIK3R2 group (PIK3R2, PIK3R1, PIK3CB, PIK3CA, PIK3CD, 123634187 [PIK3R1_2_3]); CRKL/CRK
PIK3R2 group -> CDC42
CDC42 -> WASL
WASL -> ACTR2 group (ACTR2, ACTR3B, ACTR3, ARPC5L, ARPC5, ARPC4, ARPC3, ARPC1B, ARPC1A, ARPC2, 123636875 [ARPC3])
ACTR2 group -> ACTB/ACTG1
CRKL/CRK -> DOCK1
DOCK1 -> RAC1
RAC1 -> WASF1/WASF2
WASF1/WASF2 -> ACTR2 group
SRC -> HCLS1/CTTN; PTK2
HCLS1/CTTN -> DNM1/DNM3/DNM2
PTK2 -> BCAR1
BCAR1 phosphorylates PXN
PXN -> ACTB/ACTG1
FN1 -> ITGA5/ITGB1
ITGA5/ITGB1 -> ILK
ILK phosphorylates PXN
ARHGEF26 -> RHOG/123628736 [RHOG]
RHOG/123628736 [RHOG] -> ELMO1/ELMO2/ELMO3
ELMO1/ELMO2/ELMO3 -> DOCK1
RHOA/123643616 [RHOA] -> ACTB/ACTG1
VCL -> ACTB/ACTG1

Genes
CDH1 (123625167): cadherin-1 [K05689]
CTNNB1 (123623521): catenin beta-1 [K02105]
CTNNA2 (123637107): catenin alpha-2 isoform X1 [K05691]
CTNNA1 (123637827): catenin alpha-1 [K05691]
CTNNA3 (123650014): catenin alpha-3 [K05691]
ARHGAP10 (123638475): rho GTPase-activating protein 10 isoform X1 [K13736]
MET (123646854): hepatocyte growth factor receptor isoform X1 [K05099; EC 2.7.10.1]
GAB1 (123638536): GRB2-associated-binding protein 1 isoform X1 [K09593]
PIK3R2 (123639706): phosphatidylinositol 3-kinase regulatory subunit beta [K02649]
PIK3R1 (123648578): phosphatidylinositol 3-kinase regulatory subunit alpha isoform X1 [K02649]
123634187: phosphatidylinositol 3-kinase regulatory subunit gamma [K02649]
PIK3CB (123629856): phosphatidylinositol 4,5-bisphosphate 3-kinase catalytic subunit beta isoform isoform X1 [K00922; EC 2.7.1.153]
PIK3CA (123630278): phosphatidylinositol 4,5-bisphosphate 3-kinase catalytic subunit alpha isoform [K00922; EC 2.7.1.153]
PIK3CD (123634506): phosphatidylinositol 4,5-bisphosphate 3-kinase catalytic subunit delta isoform [K00922; EC 2.7.1.153]
CRKL (123626242): crk-like protein isoform X1 [K04438]
CRK (123620702): adapter molecule crk isoform X1 [K04438]
DOCK1 (123650394): dedicator of cytokinesis protein 1 isoform X1 [K13708]
CDC42 (123635868): cell division control protein 42 homolog [K04393]
RAC1 (123631548): ras-related C3 botulinum toxin substrate 1 [K04392]
WASL (123647694): neural Wiskott-Aldrich syndrome protein [K23612]
WASF1 (123633157): wiskott-Aldrich syndrome protein family member 1 [K05753]
WASF2 (123634333): wiskott-Aldrich syndrome protein family member 2 [K05748]
ACTR2 (123636985): actin-related protein 2 [K17260]
ACTR3B (123647054): actin-related protein 3B isoform X1 [K18584]
ACTR3 (123643747): actin-related protein 3 [K18584]
ARPC1B (123631571): actin-related protein 2/3 complex subunit 1B [K05757]
ARPC1A (123631573): actin-related protein 2/3 complex subunit 1A [K05757]
ARPC2 (123643505): actin-related protein 2/3 complex subunit 2 [K05758]
123636875: actin-related protein 2/3 complex subunit 3-like [K05756]
ARPC3 (123626065): actin-related protein 2/3 complex subunit 3 [K05756]
ARPC4 (123623074): actin-related protein 2/3 complex subunit 4 isoform X1 [K05755]
ARPC5L (123646053): actin-related protein 2/3 complex subunit 5-like protein isoform X1 [K05754]
ARPC5 (123627032): actin-related protein 2/3 complex subunit 5 [K05754]
ACTB (123631525): actin, cytoplasmic 1 [K05692]
ACTG1 (123650686): actin, cytoplasmic 2 [K05692]
SEPTIN1 (123632740): septin-1 isoform X1 [K13737]
SEPTIN2 (123643945): septin-2 [K16942]
SEPTIN12 (123632341): septin-12 isoform X1 [K16938]
SEPTIN9 (123650632): septin-9 isoform X1 [K16938]
SEPTIN3 (123640290): neuronal-specific septin-3 isoform X1 [K16938]
SEPTIN6 (123628784): septin-6 isoform X1 [K16939]
SEPTIN8 (123637753): septin-8 isoform X1 [K16939]
SEPTIN11 (123624751): septin-11 isoform X1 [K16939]
CBL (123641479): E3 ubiquitin-protein ligase CBL isoform X1 [K04707; EC 2.3.2.27]
SHC1 (123634038): SHC-transforming protein 1 isoform X1 [K06279]
SHC2 (123632067): SHC-transforming protein 2 isoform X1 [K17447]
SHC3 (123645857): SHC-transforming protein 3 [K17448]
SHC4 (123622389): SHC-transforming protein 4 [K17449]
CD2AP (123632925): CD2-associated protein isoform X1 [K13738]
DNM1 (123646411): dynamin-1 isoform X1 [K01528; EC 3.6.5.5]
DNM3 (123635307): dynamin-3 isoform X1 [K01528; EC 3.6.5.5]
DNM2 (123634378): dynamin-2 isoform X1 [K23484; EC 3.6.5.5]
CLTA (123646132): clathrin light chain A isoform X1 [K04644]
CLTB (123623488): clathrin light chain B isoform X1 [K04645]
CLTCL1 (123626268): clathrin heavy chain 2 isoform X1 [K04646]
CLTC (123620407): clathrin heavy chain 1 isoform X1 [K04646]
CAV1 (123647402): caveolin-1 isoform X1 [K06278]
CAV2 (123647403): caveolin-2 [K12958]
CAV3 (123623506): caveolin-3 [K12959]
HCLS1 (123630496): hematopoietic lineage cell-specific protein [K06106]
CTTN (123642794): src substrate cortactin isoform X1 [K06106]
SRC (123622361): proto-oncogene tyrosine-protein kinase Src [K05704; EC 2.7.10.2]
PTK2 (123644599): focal adhesion kinase 1 isoform X1 [K05725; EC 2.7.10.2]
BCAR1 (123625428): breast cancer anti-estrogen resistance protein 1 isoform X1 [K05726]
PXN (123625938): paxillin isoform X1 [K05760]
FN1 (123644039): fibronectin isoform X1 [K05717]
ITGA5 (123639686): integrin alpha-5 [K06484]
ITGB1 (123626683): integrin beta-1 isoform X1 [K05719]
ILK (123642363): integrin-linked protein kinase isoform X1 [K06272; EC 2.7.11.1]
123638515: mitotic spindle assembly checkpoint protein MAD2B-like [K13728]
MAD2L2 (123634474): mitotic spindle assembly checkpoint protein MAD2B [K13728]
ARHGEF26 (123630196): rho guanine nucleotide exchange factor 26 [K13744]
123628736: rho-related GTP-binding protein RhoG-like [K07863]
RHOG (123641099): rho-related GTP-binding protein RhoG [K07863]
ELMO1 (123647339): engulfment and cell motility protein 1 [K12366]
ELMO2 (123622664): engulfment and cell motility protein 2 isoform X1 [K18985]
ELMO3 (123625192): engulfment and cell motility protein 3 [K19241]
RHOA (123623278): transforming protein RhoA [K04513]
123643616: transforming protein RhoA-like [K04513]
VCL (123650282): vinculin isoform X1 [K05700]

Related pathways
Cell cycle; Endocytosis; Focal adhesion; ECM-receptor interaction; Regulation of actin cytoskeleton
